Alanine, aspartate and glutamate metabolism in Schizosaccharomyces pombe
Subsystem of Schizosaccharomyces_pombe (Yeast-Species-GEMs, models), a genome-scale metabolic model of Schizosaccharomyces pombe. It holds 28 reactions and 25 genes.

- 1-pyrroline-5-carboxylate + 2 H2O + NAD <-> H+ + L-glutamate + NADH in the mitochondrion. 1-pyrroline-5-carboxylate dehydrogenase (EC 1.2.1.88), encoded by PUT2_SCHPO. MetaNetX MNXR102301.
- L-glutamate + oxaloacetate -> 2-oxoglutarate + L-aspartate in the mitochondrion. aspartate transaminase (EC 2.6.1.1), encoded by AATM_SCHPO. KEGG R00355; MetaNetX MNXR96079.
- 2-oxoglutarate + L-alanine <-> L-glutamate + pyruvate in the mitochondrion. L-alanine transaminase (EC 2.6.1.2), encoded by ALAT_SCHPO. KEGG R00258; MetaNetX MNXR95698.
- 2-oxoglutarate + erythro-4-hydroxy-L-glutamic acid -> 4-hydroxy-2-oxoglutarate + L-glutamate in the mitochondrion. L-erythro-4-hydroxyglutamate:2-oxoglutarate aminotransferase (EC 2.6.1.1), encoded by AATM_SCHPO. MetaNetX MNXR97908.
- 5'-phosphoribosyl-4-(N-succinocarboxamide)-5-aminoimidazole -> AICAR + fumarate in the cytoplasm. adenylosuccinate lyase (AICAR) (EC 4.3.2.2), encoded by PUR8_SCHPO. KEGG R04559; MetaNetX MNXR108966.
- adenylo-succinate <-> AMP + fumarate in the cytoplasm. adenylosuccinate lyase (EC 4.3.2.2), encoded by PUR8_SCHPO. KEGG R01083; MetaNetX MNXR95493.
- (N(omega)-L-arginino)succinic acid <-> fumarate + L-arginine in the cytoplasm. argininosuccinate lyase (EC 4.3.2.1), encoded by SYNC_SCHPO or ARLZ_SCHPO or ARLY_SCHPO. KEGG R01086; MetaNetX MNXR95948.
- 1-pyrroline-3-hydroxy-5-carboxylic acid + 2 H2O + NAD <-> erythro-4-hydroxy-L-glutamic acid + H+ + NADH in the mitochondrion. L-1-pyrroline-3-hydroxy-5-carboxylate dehydrogenase (EC 1.2.1.88), encoded by PUT2_SCHPO. KEGG R04444; MetaNetX MNXR102616.
- H2O + L-4-hydroxyglutamic semialdehyde + NAD <-> erythro-4-hydroxy-L-glutamic acid + 2 H+ + NADH in the mitochondrion. L-4-hydroxyglutamate semialdehyde dehydrogenase (EC 1.2.1.88), encoded by PUT2_SCHPO. KEGG R05051; MetaNetX MNXR95015.
- 2-oxoglutarate + gamma-aminobutyrate -> L-glutamate + succinic semialdehyde in the cytoplasm. 4-aminobutyrate transaminase (EC 2.6.1.19), encoded by GABAT_SCHPO. KEGG R01648; MetaNetX MNXR95186.
- 2-oxoglutarate + L-aspartate <-> L-glutamate + oxaloacetate in the cytoplasm. aspartate transaminase (EC 2.6.1.1), encoded by AATC_SCHPO or AATM_SCHPO. KEGG R00355; MetaNetX MNXR96079.
- H2O + L-glutamate + NAD -> 2-oxoglutarate + ammonium + H+ + NADH in the cytoplasm. glutamate dehydrogenase (NAD) (EC 1.4.1.2), encoded by GDH2_SCHPO. MetaNetX MNXR100085.
- 2-oxoglutarate + ammonium + H+ + NADPH -> H2O + L-glutamate + NADP(+) in the cytoplasm. glutamate dehydrogenase (NADP) (EC 1.4.1.4), encoded by DHE4_SCHPO. MetaNetX MNXR100086.
- ammonium + ATP + L-glutamate -> ADP + H+ + L-glutamine + phosphate in the cytoplasm. glutamine synthetase (EC 6.3.1.2), encoded by GLNA_SCHPO. MetaNetX MNXR100024.
- ATP + H2O + L-aspartate + L-glutamine -> AMP + diphosphate + H+ + L-asparagine + L-glutamate in the cytoplasm. asparagine synthase (glutamine-hydrolysing) (EC 6.3.5.4), encoded by ASNS_SCHPO. KEGG R00578; MetaNetX MNXR96059.
- H2O + L-asparagine -> ammonium + L-aspartate in the cytoplasm. L-asparaginase (EC 3.5.1.1), encoded by ASPG3_SCHPO or ASPG2_SCHPO or ASPG2_SCHPO or ASPG3_SCHPO. MetaNetX MNXR96056.
- GTP + IMP + L-aspartate -> adenylo-succinate + GDP + 2 H+ + phosphate in the cytoplasm. adenylosuccinate synthase (EC 6.3.4.4), encoded by PURA_SCHPO. KEGG R01135; MetaNetX MNXR95495.
- ATP + L-aspartate + L-citrulline <-> (N(omega)-L-arginino)succinic acid + AMP + diphosphate + H+ in the cytoplasm. argininosuccinate synthase (EC 6.3.4.5), encoded by ASSY_SCHPO. KEGG R01954; MetaNetX MNXR95949.
- carbamoyl phosphate + L-aspartate -> H+ + N-carbamoyl-L-aspartate + phosphate in the cytoplasm. aspartate carbamoyltransferase (EC 2.1.3.2, 6.3.5.5), encoded by PYR1_SCHPO or CARB_SCHPO. KEGG R01397; MetaNetX MNXR96080.
- 2 ATP + bicarbonate + H2O + L-glutamine -> 2 ADP + carbamoyl phosphate + 2 H+ + L-glutamate + phosphate in the cytoplasm. carbamoyl-phosphate synthase (glutamine-hydrolysing) (EC 2.1.3.2, 6.3.5.5), encoded by (PYR1_SCHPO and CARA_SCHPO) or (CARB_SCHPO and CARA_SCHPO). KEGG R00575; MetaNetX MNXR96485.
- 2-oxoglutarate + H+ + L-glutamine + NADH -> 2 L-glutamate + NAD in the cytoplasm. glutamate synthase (NADH2) (EC 1.4.1.14), encoded by GLT1_SCHPO. KEGG R00093; MetaNetX MNXR100289.
- D-fructose 6-phosphate + L-glutamine -> alpha-D-glucosamine 6-phosphate + L-glutamate in the cytoplasm. glutamine-fructose-6-phosphate transaminase (EC 2.6.1.16), encoded by GFA1_SCHPO. KEGG R00768; MetaNetX MNXR106675.
- H2O + L-glutamine + PRPP -> 5-phosphoribosylamine + diphosphate + L-glutamate in the cytoplasm. phosphoribosylpyrophosphate amidotransferase (EC 2.4.2.14), encoded by PUR1_SCHPO. KEGG R01072; MetaNetX MNXR100287.
- H2O + NADP(+) + succinic semialdehyde -> 2 H+ + NADPH + succinate in the cytoplasm. succinate-semialdehyde dehydrogenase (NADP) (EC 1.2.1.16), encoded by SSDH1_SCHPO or SSDH2_SCHPO. KEGG R00714; MetaNetX MNXR104541.
- 2-oxoglutarate + erythro-4-hydroxy-L-glutamic acid -> 4-hydroxy-2-oxoglutarate + L-glutamate in the cytoplasm. L-erythro-4-hydroxyglutamate:2-oxoglutarate aminotransferase (EC 2.6.1.1), encoded by AATC_SCHPO. MetaNetX MNXR97908.
- 2-oxoglutarate + L-aspartate <-> L-glutamate + oxaloacetate in the peroxisome. aspartate transaminase (EC 2.6.1.1), encoded by AATC_SCHPO. KEGG R00355; MetaNetX MNXR96079.
- 3-(4-hydroxyphenyl)pyruvate + L-glutamate -> 2-oxoglutarate + L-tyrosine in the peroxisome. tyrosine transaminase (EC 2.6.1.1), encoded by AATC_SCHPO. KEGG R00734; MetaNetX MNXR105000.
- 2-oxoglutarate + erythro-4-hydroxy-L-glutamic acid -> 4-hydroxy-2-oxoglutarate + L-glutamate in the peroxisome. L-erythro-4-hydroxyglutamate:2-oxoglutarate aminotransferase (EC 2.6.1.1), encoded by AATC_SCHPO. MetaNetX MNXR97908.